One subsystem of EMBL GEMs Mycobacterium parascrofulaceum ATCC BAA 614, a genome-scale metabolic model of Mycobacterium parascrofulaceum ATCC BAA 614: 3 reactions and 4 genes.
The model file names no subsystems; reactions are grouped by the subsystem or pathway that their identifiers have in BiGG, VMH, KEGG or MetaCyc, so a group may be only a fragment of its pathway.

reaction | equation | compartment | EC | gene rule | PMID
2 Methylprop 2 enoyl CoA  2 Methylbut 2 enoyl CoA | H2O + Trans-2-Methylbut-2-enoyl-CoA <-> (S)-3-Hydroxy-2-methylbutyryl-CoA | cytosol | 4.2.1.17 | WP_007166452.1 or WP_007168650.1 | -
3 hydroxyacyl CoA dehydrogenase  2 Methylacetoacetyl CoA | NAD+ + (S)-3-Hydroxy-2-methylbutyryl-CoA <-> H+ + NADH + 2-Methyl-3-acetoacetyl-CoA | cytosol | 1.1.1.35 | - | -
2-Methylacetyl-CoA thiolase | CoA + 2-Methyl-3-acetoacetyl-CoA -> Acetyl-CoA + Propanoyl-CoA | cytosol | 2.3.1.9 | WP_007169316.1 or WP_040622446.1 | -

Genes: WP_007166452.1, WP_007168650.1, WP_007169316.1, WP_040622446.1

Subsystem: Valine, leucine and isoleucine degradation